L-valine biosynthesis in Halovulum dunhuangense

Class: Amino-acid biosynthesis. Proteins placed by automatic annotation (unreviewed entries).

Sub-pathway: L-valine from pyruvate
Step 1 of 4: acetolactate synthase (EC 2.2.1.6). Genes: HMH01_08650 (A0A849L2E0), ilvN (HMH01_08640, A0A849L2G0)
  2 pyruvate + H(+) = (2S)-2-acetolactate + CO2 [RHEA:25249]
Step 2 of 4: ketol-acid reductoisomerase (NADP(+)) (EC 1.1.1.86); ketol-acid reductoisomerase [NAD(P)(+)] (EC 1.1.1.383). Genes: ilvC (HMH01_10875, A0A849L3Z4)
  (2R)-2,3-dihydroxy-3-methylbutanoate + NADP(+) = (2S)-2-acetolactate + NADPH + H(+) [RHEA:22068]
  (2R,3R)-2,3-dihydroxy-3-methylpentanoate + NADP(+) = (S)-2-ethyl-2-hydroxy-3-oxobutanoate + NADPH + H(+) [RHEA:13493]
Step 3 of 4: dihydroxy-acid dehydratase (EC 4.2.1.9). Genes: ilvD (HMH01_02100, A0A849L054)
  (2R,3R)-2,3-dihydroxy-3-methylpentanoate = (S)-3-methyl-2-oxopentanoate + H2O [RHEA:27694]
  (2R)-2,3-dihydroxy-3-methylbutanoate = 3-methyl-2-oxobutanoate + H2O [RHEA:24809]
Step 4 of 4: branched-chain-amino-acid transaminase (EC 2.6.1.42). Genes: ilvE (HMH01_00210, A0A849KY15)
  L-leucine + 2-oxoglutarate = 4-methyl-2-oxopentanoate + L-glutamate [RHEA:18321]
  L-isoleucine + 2-oxoglutarate = (S)-3-methyl-2-oxopentanoate + L-glutamate [RHEA:24801]
  L-valine + 2-oxoglutarate = 3-methyl-2-oxobutanoate + L-glutamate [RHEA:24813]
